One subsystem of AGORA2 Kosakonia sacchari SP1, a genome-scale metabolic model of Kosakonia sacchari SP1, version 2.01: 30 reactions and 27 genes.
Reactions are grouped by the subsystem they have in other AGORA2 strains.

reaction | equation | compartment | EC | gene rule | PMID
Deoxyribokinase | ATP + 2-deoxy-D-ribose → 2-deoxy-D-ribose 5-phosphate(2-) + ADP + H+ | cytoplasm | 2.7.1.15 | rbsK [C813_RS45920] | -
2-Deoxy-D-ribose-5-phosphate acetaldehyde-lyase | 2-deoxy-D-ribose 5-phosphate(2-) ⇌ Acetaldehyde + Glyceraldehyde 3-phosphate | cytoplasm | 4.1.2.4 | deoC [C813_RS42540] | -
Transaldolase | Glyceraldehyde 3-phosphate + Sedoheptulose 7-phosphate ⇌ D-Erythrose 4-phosphate + D-Fructose 6-phosphate | cytoplasm | 2.2.1.2 | 1235834.3.2276_41.peg or 1235834.3.3372_41.peg or 1235834.3.4083_41.peg | -
Sedoheptulose 1,7-bisphosphate D-glyceraldehyde-3-phosphate-lyase | Sedoheptulose 1,7-bisphosphate ⇌ Dihydroxyacetone phosphate + D-Erythrose 4-phosphate | cytoplasm | 4.1.2.13 | fbaA [C813_RS26820] or fbaB [C813_RS31070] | -
Transketolase | D-Erythrose 4-phosphate + D-xylulose 5-phosphate(2-) ⇌ D-Fructose 6-phosphate + Glyceraldehyde 3-phosphate | cytoplasm | 2.2.1.1 | 1235834.3.1994_42.peg or 1235834.3.3373_42.peg | -
Transketolase | alpha-D-Ribose 5-phosphate + D-xylulose 5-phosphate(2-) ⇌ Glyceraldehyde 3-phosphate + Sedoheptulose 7-phosphate | cytoplasm | 2.2.1.1 | 1235834.3.1994_42.peg or 1235834.3.3373_42.peg | -
ATPSedoheptulose 7-phosphate 1-phosphotransferase | ATP + Sedoheptulose 7-phosphate → ADP + H+ + Sedoheptulose 1,7-bisphosphate | cytoplasm | 2.7.1.11 | pfkA [C813_RS45560] | -
2-Deoxy-D-Ribose 1-Phosphate 1, 5-Phosphomutase Ec:5.4.2.7 | 2-Deoxy-D-ribose 1-phosphate ⇌ 2-deoxy-D-ribose 5-phosphate(2-) | cytoplasm | 5.4.2.7 | deoB [C813_RS42530] | -
beta-D-Glucose-6-phosphateNADP+ 1-oxoreductase | beta-D-glucose 6-phosphate + NADP+ ⇌ 6-phospho-D-glucono-1,5-lactone + H+ + NADPH | cytoplasm | 1.1.1.49 | 1235834.3.1291_46.peg | -
6-Phosphogluconolactonase | 6-phospho-D-glucono-1,5-lactone + H2O → 6-Phospho-D-gluconate + H+ | cytoplasm | 3.1.1.31 | 1235834.3.294_32.peg | -
6-phosphogluconate dehydratase | 6-Phospho-D-gluconate → 2-Dehydro-3-deoxy-D-gluconate 6-phosphate + H2O | cytoplasm | 4.2.1.12 | 1235834.3.1292_2.peg | -
2-dehydro-3-deoxy-phosphogluconate aldolase | 2-Dehydro-3-deoxy-D-gluconate 6-phosphate → Glyceraldehyde 3-phosphate + Pyruvate | cytoplasm | 4.1.2.14 | - | -
Phosphogluconate Dehydrogenase | 6-Phospho-D-gluconate + NADP+ → CO2 + NADPH + D-ribulose 5-phosphate(2-) | cytoplasm | 1.1.1.351, 1.1.1.44 | 1235834.3.2894_18.peg | -
Ribulose 5-Phosphate 3-Epimerase | D-ribulose 5-phosphate(2-) ⇌ D-xylulose 5-phosphate(2-) | cytoplasm | 5.1.3.1 | rpe [C813_RS24690] | -
D-Xylulose 5-phosphate D-glyceraldehyde-3-phosphate-lyase | phosphate + D-xylulose 5-phosphate(2-) → Acetyl phosphate + Glyceraldehyde 3-phosphate + H2O | cytoplasm | 4.1.2.22 | C813_RS33130 | -
Ribose-5-Phosphate Isomerase | alpha-D-Ribose 5-phosphate ⇌ D-ribulose 5-phosphate(2-) | cytoplasm | 5.3.1.6 | 1235834.3.2003_39.peg | -
glucose 6-phosphate dehydrogenase | D-Glucose 6-phosphate + NADP+ → 6-phospho-D-glucono-1,5-lactone + H+ + NADPH | cytoplasm | - | 1235834.3.1291_46.peg | -
Glucose dehydrogenase (ubiquinone-8 as acceptor), periplasmatic | D-glucose [periplasm] + H2O [periplasm] + Ubiquinone-8 [cytoplasm] → D-gluconate [periplasm] + H+ [periplasm] + Ubiquinol-8 [cytoplasm] | several | - | - | -
beta-D-Glucose:NAD+ 1-oxoreductase | beta D-glucose + NAD+ ⇌ Gluconolactone + H+ + NADH | cytoplasm | 1.1.1.47 | 1235834.3.634_16.peg or 1235834.3.637_16.peg | -
D-Glucono-1,5-lactone lactonohydrolase | Gluconolactone + H2O ⇌ D-gluconate + H+ | cytoplasm | 3.1.1.17 | C813_RS23480 | -
gluconokinase | ATP + D-gluconate → 6-Phospho-D-gluconate + ADP + H+ | cytoplasm | 2.7.1.12 | gntK [C813_RS24460] | -
beta-D-Glucose:NADP+ 1-oxoreductase | beta D-glucose + NADP+ ⇌ Gluconolactone + H+ + NADPH | cytoplasm | 1.1.1.47 | 1235834.3.634_16.peg or 1235834.3.637_16.peg | -
beta-D-Glucose:quinone 1-oxoreductase (menaquinone), irreversible | beta D-glucose + Menaquinone 8 → Gluconolactone + Menaquinol 8 | cytoplasm | - | 1235834.3.2377_17.peg | -
beta-D-Glucose:quinone 1-oxoreductase (ubiquinone), irreversible | beta D-glucose + Ubiquinone-8 → Gluconolactone + Ubiquinol-8 | cytoplasm | - | 1235834.3.2377_17.peg | -
Phosphopentomutase | alpha-D-Ribose 1-phosphate ⇌ alpha-D-Ribose 5-phosphate | cytoplasm | 5.4.2.-, 5.4.2.2, 5.4.2.7 | deoB [C813_RS42530] | -
Phosphoribosylpyrophosphate Synthetase | ATP + alpha-D-Ribose 5-phosphate ⇌ AMP + H+ + 5-Phospho-alpha-D-ribose 1-diphosphate | cytoplasm | 2.7.6.1 | prs [C813_RS24800] or prs [C813_RS33350] | -
Ribokinase | ATP + D-ribose → ADP + H+ + alpha-D-Ribose 5-phosphate | cytoplasm | 2.7.1.15 | rbsK [C813_RS45920] | -
D-Ribulokinase | ATP + D-ribulose → ADP + H+ + D-ribulose 5-phosphate(2-) | cytoplasm | 2.7.1.47 | araB [C813_RS42220] or C813_RS37380 | -
L-ribulokinase (L-ribulose) | ATP + L-Ribulose → ADP + H+ + L-Ribulose 5-phosphate | cytoplasm | 2.7.1.16 | araB [C813_RS42220] | -
Xylulokinase | ATP + D-xylulose → ADP + H+ + D-xylulose 5-phosphate(2-) | cytoplasm | 2.7.1.17 | xylB [C813_RS23740] | -

Genes: rbsK, deoC, 1235834.3.1292_2.peg, fbaA, fbaB, C813_RS23480, 1235834.3.1291_46.peg, 1235834.3.2894_18.peg, gntK, 1235834.3.634_16.peg, 1235834.3.637_16.peg, 1235834.3.2377_17.peg, pfkA, 1235834.3.294_32.peg, deoB, prs, araB, C813_RS37380, rpe, 1235834.3.2003_39.peg, 1235834.3.2276_41.peg, 1235834.3.3372_41.peg, 1235834.3.4083_41.peg, 1235834.3.1994_42.peg, 1235834.3.3373_42.peg, C813_RS33130, xylB

Subsystem: Pentose phosphate pathway